Pathway: Thiamine metabolism - Cinclus cinclus (white-throated dipper)
KEGG pathway ccic00730
Organism: Cinclus cinclus (white-throated dipper) (Eukaryotes > Animals > Birds > Passeriformes)
The steps and any description are KEGG's general ones. This genome's genes are matched to them by orthology.
Only part of this genome's gene assignments is listed here.
Class: Metabolism > Metabolism of cofactors and vitamins

## Reactions
* Thiamin monophosphate => Thiamine. Thiamin monophosphate + H2O <=> Thiamine + Orthophosphate (R02135, EC 3.1.3.1, 3.1.3.2). Catalysed by alkaline phosphatase: 134047583, 134047937, ALPL (134052909); low molecular weight phosphotyrosine protein phosphatase: ACP1 (134041903).
* Thiamine => Thiamin diphosphate. ATP + Thiamine <=> AMP + Thiamin diphosphate (R00619, EC 2.7.6.2). Catalysed by thiamine pyrophosphokinase: TPK1 (134052025).
* Thiamin diphosphate => Thiamin monophosphate. Thiamin diphosphate + H2O <=> Thiamin monophosphate + Orthophosphate (R00615, EC 3.6.1.15). Catalysed by nucleoside-triphosphatase: NTPCR (134041978).
* Thiamin diphosphate => Thiamin triphosphate. Thiamin diphosphate + ADP <=> Thiamin triphosphate + AMP (R11319, EC 2.7.4.3). Catalysed by adenylate kinase: AK7 (134044999), AK5 (134046661), AK4 (134046681), AK8 (134051588), AK1 (134051778), AK2 (134053913).
* [Enzyme]-cysteine + L-Cysteine => [Enzyme]-S-sulfanylcysteine. [Enzyme]-cysteine + L-Cysteine <=> [Enzyme]-S-sulfanylcysteine + L-Alanine (R07460, EC 2.8.1.7). Catalysed by cysteine desulfurase: NFS1 (134051263).
